Organism: Fusarium sporotrichioides. Proteins placed by automatic annotation (unreviewed entries).

Member: tRNA (guanine(46)-N(7))-methyltransferase (EC 2.1.1.33). Genes: TRM8 (FSPOR_10030, A0A395RMT0)
  guanosine(46) in tRNA + S-adenosyl-L-methionine = N(7)-methylguanosine(46) in tRNA + S-adenosyl-L-homocysteine [RHEA:42708]
Other members. Genes: FSPOR_9530 (A0A395RQE0)

Pathway: N(7)-methylguanine-tRNA biosynthesis (trna modification) in Fusarium sporotrichioides.
